3-deoxy-D-manno-octulosonate biosynthesis in Chryseobacterium limigenitum

Class: Carbohydrate biosynthesis. Proteins placed by automatic annotation (unreviewed entries).

Sub-pathway: 3-deoxy-D-manno-octulosonate from D-ribulose 5-phosphate
Step 2 of 3: 3-deoxy-8-phosphooctulonate synthase (EC 2.5.1.55). Genes: SAMN05216324_101176 (A0A1K2IC97)
  D-arabinose 5-phosphate + phosphoenolpyruvate + H2O = 3-deoxy-alpha-D-manno-2-octulosonate-8-phosphate + phosphate [RHEA:14053]
